hormone metabolism > abscisic acid > signal transduction
Chlamydomonas reinhardtii, MapMan bin assignment (MapMan 3, JGI v5.5)

Identifier: 17.1.2
Parent bin: hormone metabolism > abscisic acid

Genes assigned to this bin (2):
- CHLRE_04g218450v5 (uncharacterized protein)
- CHLRE_03g151250v5 (uncharacterized protein)
